UMP biosynthesis via de novo pathway in Helicobacter winghamensis

Class: Pyrimidine metabolism. Proteins placed by automatic annotation (unreviewed entries).

Sub-pathway: (S)-dihydroorotate from bicarbonate
Step 1 of 3: carbamoyl-phosphate synthase (glutamine-hydrolyzing) (EC 6.3.5.5); glutaminase (EC 3.5.1.2). Genes: carA (BCM31_08325, A0A2N3PHK2)
  hydrogencarbonate + L-glutamine + 2 ATP + H2O = carbamoyl phosphate + L-glutamate + 2 ADP + phosphate + 2 H(+) [RHEA:18633]
  L-glutamine + H2O = L-glutamate + NH4(+) [RHEA:15889]
Step 1 of 3: carbamoyl-phosphate synthase (glutamine-hydrolyzing) (EC 6.3.5.5); carbamoyl-phosphate synthase (ammonia) (EC 6.3.4.16). Genes: carB (BCM31_06150, A0A2N3PLM9)
  hydrogencarbonate + L-glutamine + 2 ATP + H2O = carbamoyl phosphate + L-glutamate + 2 ADP + phosphate + 2 H(+) [RHEA:18633]
  hydrogencarbonate + NH4(+) + 2 ATP = carbamoyl phosphate + 2 ADP + phosphate + 2 H(+) [RHEA:18029]
Step 2 of 3: aspartate carbamoyltransferase (EC 2.1.3.2). Genes: pyrB (BCM31_01565, A0A2N3PKE5)
  carbamoyl phosphate + L-aspartate = N-carbamoyl-L-aspartate + phosphate + H(+) [RHEA:20013]
Step 3 of 3: dihydroorotase (EC 3.5.2.3). Genes: pyrC (BCM31_07315, A0A2N3PJW0)
  (S)-dihydroorotate + H2O = N-carbamoyl-L-aspartate + H(+) [RHEA:24296]

Sub-pathway: orotate from (S)-dihydroorotate (quinone route)
Step 1 of 1: dihydroorotate dehydrogenase (quinone) (EC 1.3.5.2). Genes: BCM31_05580 (A0A2N3PHC8)
  (S)-dihydroorotate + a quinone = orotate + a quinol [RHEA:30187]

Sub-pathway: UMP from orotate
Step 1 of 2: orotate phosphoribosyltransferase (EC 2.4.2.10). Genes: pyrE (BCM31_03985, A0A2N3PIK0)
  orotidine 5'-phosphate + diphosphate = orotate + 5-phospho-alpha-D-ribose 1-diphosphate [RHEA:10380]
Step 2 of 2: orotidine-5'-phosphate decarboxylase (EC 4.1.1.23). Genes: pyrF (BCM31_06905, A0A2N3PJM5)
  orotidine 5'-phosphate + H(+) = UMP + CO2 [RHEA:11596]
